Organism: Brumimicrobium glaciale. Proteins placed by automatic annotation (unreviewed entries).

Sub-pathway: L-histidine from 5-phospho-alpha-D-ribose 1-diphosphate
Step 1 of 9: ATP phosphoribosyltransferase (EC 2.4.2.17). Genes: hisG (ERX46_02220, A0A4Q4KSA2)
  1-(5-phospho-beta-D-ribosyl)-ATP + diphosphate = 5-phospho-alpha-D-ribose 1-diphosphate + ATP [RHEA:18473]
Step 3 of 9: phosphoribosyl-AMP cyclohydrolase (EC 3.5.4.19); phosphoribosyl-ATP diphosphatase (EC 3.6.1.31). Genes: hisI (ERX46_02185, A0A4Q4KS27)
  1-(5-phospho-beta-D-ribosyl)-5'-AMP + H2O = 1-(5-phospho-beta-D-ribosyl)-5-[(5-phospho-beta-D-ribosylamino)methylideneamino]imidazole-4-carboxamide [RHEA:20049]
  1-(5-phospho-beta-D-ribosyl)-ATP + H2O = 1-(5-phospho-beta-D-ribosyl)-5'-AMP + diphosphate + H(+) [RHEA:22828]
Step 4 of 9: 1-(5-phosphoribosyl)-5-[(5-phosphoribosylamino)methylideneamino]imidazole-4-carboxamide isomerase (EC 5.3.1.16). Genes: hisA (ERX46_02195, A0A4Q4KQZ3)
  1-(5-phospho-beta-D-ribosyl)-5-[(5-phospho-beta-D-ribosylamino)methylideneamino]imidazole-4-carboxamide = 5-[(5-phospho-1-deoxy-D-ribulos-1-ylimino)methylamino]-1-(5-phospho-beta-D-ribosyl)imidazole-4-carboxamide [RHEA:15469]
Step 5 of 9: imidazole glycerol-phosphate synthase (EC 4.3.2.10). Genes: hisF (ERX46_02190, A0A4Q4KQN5)
  5-[(5-phospho-1-deoxy-D-ribulos-1-ylimino)methylamino]-1-(5-phospho-beta-D-ribosyl)imidazole-4-carboxamide + L-glutamine = D-erythro-1-(imidazol-4-yl)glycerol 3-phosphate + 5-amino-1-(5-phospho-beta-D-ribosyl)imidazole-4-carboxamide + L-glutamate + H(+) [RHEA:24793]
Step 5 of 9: imidazole glycerol-phosphate synthase (EC 4.3.2.10); glutaminase (EC 3.5.1.2). Genes: hisH (ERX46_02200, A0A4Q4KQH7)
  5-[(5-phospho-1-deoxy-D-ribulos-1-ylimino)methylamino]-1-(5-phospho-beta-D-ribosyl)imidazole-4-carboxamide + L-glutamine = D-erythro-1-(imidazol-4-yl)glycerol 3-phosphate + 5-amino-1-(5-phospho-beta-D-ribosyl)imidazole-4-carboxamide + L-glutamate + H(+) [RHEA:24793]
  L-glutamine + H2O = L-glutamate + NH4(+) [RHEA:15889]
Step 6 of 9: imidazoleglycerol-phosphate dehydratase (EC 4.2.1.19); histidinol-phosphatase (EC 3.1.3.15). Genes: hisB (ERX46_02205, A0A4Q4KSY8)
  D-erythro-1-(imidazol-4-yl)glycerol 3-phosphate = 3-(imidazol-4-yl)-2-oxopropyl phosphate + H2O [RHEA:11040]
  L-histidinol phosphate + H2O = L-histidinol + phosphate [RHEA:14465]
Step 7 of 9: histidinol-phosphate transaminase (EC 2.6.1.9). Genes: hisC (ERX46_02210, A0A4Q4KQK4)
  L-histidinol phosphate + 2-oxoglutarate = 3-(imidazol-4-yl)-2-oxopropyl phosphate + L-glutamate [RHEA:23744]
Step 9 of 9: histidinol dehydrogenase (EC 1.1.1.23). Genes: hisD (ERX46_02215, A0A4V1WG86)
  L-histidinol + 2 NAD(+) + H2O = L-histidine + 2 NADH + 3 H(+) [RHEA:20641]

Pathway: L-histidine biosynthesis (amino-acid biosynthesis) in Brumimicrobium glaciale.
